Organism: Brassica napus
Source: PlantRegMap
Method: promoter motif matches that lie in conserved elements or pass the FunTFBS conservation filter

Targets with a functional binding site (FunTFBS) (76):
BnaA01g13740D, BnaA01g16910D, BnaA02g01350D, BnaA02g15490D, BnaA03g01550D, BnaA03g04120D, BnaA03g10760D, BnaA03g33540D, BnaA03g37510D, BnaA03g46570D, BnaA04g02800D, BnaA04g16900D, BnaA05g31890D, BnaA06g06240D, BNAA06G22350D, BnaA07g01400D, BnaA07g04360D, BnaA07g19740D, BnaA08g02820D, BnaA08g15900D, BNAA09G12720D, BnaA09g17510D, BnaA09g26150D, BnaA09g36180D, BnaA10g18740D,
BnaA10g20280D, BnaA10g23530D, BnaA10g25160D, BnaAnng00970D, BnaC01g16150D, BnaC01g18720D, BnaC01g20660D, BnaC02g02670D, BnaC02g04440D, BnaC02g17810D, BnaC02g41870D, BnaC03g05710D, BnaC03g32780D, BnaC03g44820D, BnaC03g51360D, BnaC04g15310D, BnaC04g24800D, BnaC04g28450D, BnaC04g35890D, BnaC04g40260D, BnaC04g52740D, BnaC05g23260D, BnaC05g35640D, BnaC05g48490D, BnaC06g03220D,
BnaC07g01990D, BnaC07g15940D, BnaC07g25970D, BnaC07g38860D, BnaC08g03040D, BnaC08g08450D, BnaC08g14280D, BnaC08g14640D, BnaC08g27710D, BnaC08g29790D, BnaC08g29820D, BnaC09g05830D, BnaC09g08910D, BnaC09g42460D, BNAC09G43480D, BnaC09g44090D, BnaC09g48240D, BnaC09g50780D, BnaCnng02540D, BnaCnng04220D, BnaCnng08820D, BnaCnng25410D, BnaCnng47400D, BnaCnng63160D, BnaCnng68250D,
BNACNNG68480D

Regulon: BnaA09g53560D targets
